Nitrate reduction (assimilation) in Actinobacillus porcitonsillarum

Class: Nitrogen metabolism. Proteins placed by automatic annotation (unreviewed entries).

Member: nitrite reductase (cytochrome; ammonia-forming) (EC 1.7.2.2). Genes: nrfA (DDU33_04905, A0A2U8FIR1)
  6 Fe(III)-[cytochrome c] + NH4(+) + 2 H2O = 6 Fe(II)-[cytochrome c] + nitrite + 8 H(+) [RHEA:13089]
